UDP-α-D-glucuronate biosynthesis (from UDP-glucose)

Organism: Kalanchoe laxiflora
Source: KlaxifloraCyc enzyme list, placed on PMN pathways by enzyme name (computationally predicted pathway/genome database)

Identifier: PWY-7346
Synonyms: UDP-α-D-glucuronate biosynthesis; UDP-glucuronic acid biosynthesis (from UDP-glucose); UDP-GlcA biosynthesis
Pathway class: UDP-sugar Biosynthesis
Part of: UDP-α-D-xylose biosynthesis
Linked pathways: UDP-α-D-glucose -> UDP-α-D-glucose biosynthesis I
Evidence in the reference record: experimental

Summary (from the reference record of this pathway):
General Background UDP-α-D-glucuronate is a common compound found in all kingdoms of life. In some Gram-negative bacteria it is a precursor for synthesis of the O-antigen, a component of the outer membrane lipopolysaccharides (see superpathway of UDP-glucose-derived O-antigen building blocks biosynthesis), or of cell wall components such as colanic acid (see colanic acid building blocks biosynthesis). In some Gram-positive bacteria it is involved in the synthesis of the capsular polysaccharide [PMID 7929009]. In plants a large amount of the cell-wall biomass is derived from UDP-α-D-glucuronate through the complex interconversion of nucleotide sugars (for review see [PMID 15134748]). UDP-α-D-glucuronate is converted to a number of other sugars including UDP-α-D-galacturonate, UDP-α-D-xylose and UDP-β-L-arabinopyranose (see UDP-sugars interconversion), which form diverse plant cell wall hemicellulose polymers. In animals UDP-α-D-glucuronate is an intermediate in the synthesis of L-ascorbate by certain organsisms (see L-ascorbate biosynthesis IV and L-ascorbate biosynthesis V). The other anomeric form, β-D-glucuronate, is found in glycosaminoglycan side chains of proteoglycan core proteins and polymers, such as hyaluronan and chondroitin sulfate. It is also the substrate for liver glucuronosyltransferases that glucuronidate xenobiotics and some endogenous compounds in an important pathway for the metabolism of toxins and drugs. The resulting glucuronides are rapidly excreted through the biliary tract or kidneys (in [PMID 9737970]). About This Pathway The most common route for formation of UDP-α-D-glucuronate is by the hydroxylation of UDP-α-D-glucose, catalyzed by EC 1.1.1.22, UDP-glucose 6-dehydrogenase. A second route has been observed in plants, starting with the polyol myo-inositol (see UDP-α-D-glucuronate biosynthesis (from myo-inositol)).

Reaction steps:
1. UDP-α-D-glucose + H2O + 2 NAD+ => UDP-α-D-glucuronate + 2 NADH + 3 H+ (EC 1.1.1.22; UGD-RXN)
   enzyme: UDP-glucose 6-dehydrogenase, encoded by Kalax.0622s0007, Kalax.0002s0268, Kalax.0602s0017, Kalax.0130s0051, Kalax.0148s0014, Kalax.0009s0121, Kalax.1576s0004, Kalax.1193s0011, Kalax.0369s0025, Kalax.0476s0007, Kalax.0487s0034

Genes (11): Kalax.0622s0007, Kalax.0002s0268, Kalax.0602s0017, Kalax.0130s0051, Kalax.0148s0014, Kalax.0009s0121, Kalax.1576s0004, Kalax.1193s0011, Kalax.0369s0025, Kalax.0476s0007, Kalax.0487s0034
